Tryptophan metabolism - Ectopseudomonas mendocina ymp
KEGG pathway pmy00380
Organism: Ectopseudomonas mendocina ymp (Prokaryotes > Bacteria > other Gammaproteobacteria > Ectopseudomonas)
The steps and any description are KEGG's general ones. This genome's genes are matched to them by orthology.
Class: Metabolism > Amino acid metabolism

[Reactions]
3-Hydroxyanthranilate => Cinnavalininate. 2 3-Hydroxyanthranilate + 4 Oxygen <=> Cinnavalininate + 2 Superoxide + 2 Hydrogen peroxide + 2 H+ (R02670, EC 1.11.1.21, 1.11.1.6). Catalysed by catalase: Pmen_2273; catalase-peroxidase: Pmen_3881.
Indole-3-acetaldehyde => Indole-3-acetate. Indole-3-acetaldehyde + NAD+ + H2O <=> Indole-3-acetate + NADH + H+ (R02678, EC 1.2.1.3). Catalysed by aldehyde dehydrogenase (NAD+): Pmen_0440.
(Indol-3-yl)acetamide => Indole-3-acetate. (Indol-3-yl)acetamide + H2O <=> Indole-3-acetate + Ammonia (R03096, EC 3.5.1.4). Catalysed by amidase: Pmen_1657.
2-Oxoadipate => Glutaryl-CoA. 2-Oxoadipate + CoA + NAD+ <=> Glutaryl-CoA + CO2 + NADH + H+ (R01933, EC 1.2.1.-). Catalysed by dihydrolipoyl dehydrogenase: Pmen_1104, Pmen_2501; 2-oxoglutarate dehydrogenase E2 component (dihydrolipoamide succinyltransferase): Pmen_2502.
Glutaryl-CoA => Crotonoyl-CoA. Glutaryl-CoA + Electron-transferring flavoprotein <=> Crotonoyl-CoA + Reduced electron-transferring flavoprotein + CO2 (R02488, EC 1.3.8.6). Catalysed by glutaryl-CoA dehydrogenase: Pmen_4429.
Crotonoyl-CoA => (S)-3-Hydroxybutanoyl-CoA. (S)-3-Hydroxybutanoyl-CoA <=> Crotonoyl-CoA + H2O (R03026, EC 4.2.1.17). Catalysed by 3-hydroxyacyl-CoA dehydrogenase / enoyl-CoA hydratase / 3-hydroxybutyryl-CoA epimerase: Pmen_2590; 3-hydroxyacyl-CoA dehydrogenase / enoyl-CoA hydratase / 3-hydroxybutyryl-CoA epimerase / enoyl-CoA isomerase: Pmen_1580.
(S)-3-Hydroxybutanoyl-CoA => Acetoacetyl-CoA. (S)-3-Hydroxybutanoyl-CoA + NAD+ <=> Acetoacetyl-CoA + NADH + H+ (R01975, EC 1.1.1.35). Catalysed by 3-hydroxyacyl-CoA dehydrogenase / enoyl-CoA hydratase / 3-hydroxybutyryl-CoA epimerase: Pmen_2590; 3-hydroxyacyl-CoA dehydrogenase / enoyl-CoA hydratase / 3-hydroxybutyryl-CoA epimerase / enoyl-CoA isomerase: Pmen_1580.
Acetoacetyl-CoA => Acetyl-CoA. 2 Acetyl-CoA <=> CoA + Acetoacetyl-CoA (R00238, EC 2.3.1.9). Catalysed by acetyl-CoA C-acetyltransferase: Pmen_3662, Pmen_3820, Pmen_3597, Pmen_1138, Pmen_2591, Pmen_2036, Pmen_1725, Pmen_0745.
5-Hydroxyindoleacetaldehyde => 5-Hydroxyindoleacetate. 5-Hydroxyindoleacetaldehyde + NAD+ + H2O <=> 5-Hydroxyindoleacetate + H+ + NADH (R04903, EC 1.2.1.3). Catalysed by aldehyde dehydrogenase (NAD+): Pmen_0440.

[Compounds on the reference map, across all species]
Acetyl-CoA; L-Tryptophan; Anthranilate; 2-Oxoadipate; L-Kynurenine; Indolepyruvate; Acetoacetyl-CoA; Tryptamine; Indole; Glutaryl-CoA; 3-Hydroxyanthranilate; Indole-3-acetaldehyde; 5-Hydroxy-L-tryptophan; Serotonin; Crotonoyl-CoA; Indole-3-acetate; Indole-3-ethanol; N-Acetylserotonin; 7,8-Dihydroxykynurenate; (S)-3-Hydroxybutanoyl-CoA; 7,8-Dihydro-7,8-dihydroxykynurenate; 4-(2-Aminophenyl)-2,4-dioxobutanoate; Melatonin; 4-Hydroxy-2-quinolinecarboxylic acid; 2-Aminophenol; 2-Aminophenoxazin-3-one; N-Acetylisatin; 2-Aminomuconate; N-Acetylindoxyl; Xanthurenic acid; (Indol-3-yl)acetamide; L-Formylkynurenine; 2,3-Dihydroxyindole; Indole-3-acetaldehyde oxime; 3-Indoleacetonitrile; 3-Hydroxy-L-kynurenine; (Indol-3-yl)glycolaldehyde; gamma-Oxalocrotonate; 2-Formylaminobenzaldehyde; Quinolinate; 2-Aminomuconate semialdehyde; 2-Amino-3-carboxymuconate semialdehyde; 5-Hydroxyindoleacetaldehyde; 5-Hydroxyindoleacetate; 3-Hydroxykynurenamine; 4,8-Dihydroxyquinoline; 5-Hydroxykynurenamine; 4,6-Dihydroxyquinoline; Cinnavalininate; 5-(3'-Carboxy-3'-oxopropenyl)-4,6-dihydroxypicolinate; Formyl-N-acetyl-5-methoxykynurenamine; 6-Hydroxymelatonin; 3-Methylindolepyruvate; 4-(2-Amino-3-hydroxyphenyl)-2,4-dioxobutanoate; 5-Hydroxyindolepyruvate; Formyl-5-hydroxykynurenamine; 5-Hydroxy-N-formylkynurenine; 5-Hydroxykynurenine; 4-(2-Amino-5-hydroxyphenyl)-2,4-dioxobutanoate; Formylanthranilate; 5-(2'-Formylethyl)-4,6-dihydroxypicolinate; 5-(2'-Carboxyethyl)-4,6-dihydroxypicolinate; 5-(3'-Carboxy-3'-oxopropyl)-4,6-dihydroxypicolinate; Indoxyl; 5-Methoxytryptamine; 5-Methoxyindoleacetate; 6-Hydroxykynurenate; 8-Methoxykynurenate; 3-Methoxyanthranilate; 5-Hydroxyindoleacetylglycine; 3-Methyldioxyindole; 2-Formaminobenzoylacetate; Glucobrassicin; N-Methylserotonin; N-Methyltryptamine; Skatole; Picolinic acid; Indolylmethylthiohydroximate; Indolylmethyl-desulfoglucosinolate; S-(Indolylmethylthiohydroximoyl)-L-cysteine; N-Hydroxyl-tryptamine; (R)-(Indol-3-yl)lactate; 2-Oxoindole-3-acetate

[Related pathways]
Glycolysis / Gluconeogenesis; Benzoate degradation; Phenylalanine, tyrosine and tryptophan biosynthesis; Aminobenzoate degradation; Nicotinate and nicotinamide metabolism
